Organism: Danio rerio

Inferred computationally, by protein orthology, from the curated human pathway; names of forms and residue numbers follow that pathway's proteins.

Steps (the source gives no order):

Step 1: 55S mitochondrial ribosome:non-stop mRNA binds ICT1 (MRPL58)
Equation: mrpl58 [mitochondrial matrix] + 55S ribosome:non-stop mRNA:peptidyl-tRNA at P-site:tRNA at E-site [mitochondrial inner membrane] => 55S ribosome:non-stop mRNA:peptidyl-tRNA at P-site:tRNA at E-site:ICT1 [mitochondrial inner membrane]
Where:
  55S ribosome:non-stop mRNA:peptidyl-tRNA at P-site:tRNA at E-site = complex of Ghost homologue of Mature tRNA with 3' CCA, peptidyl-tRNA with elongated peptide, Ghost homologue of non-stop mRNA, 55S ribosome
  55S ribosome = complex of 39S ribosomal subunit, 28S ribosomal subunit
  39S ribosomal subunit = complex of MRPL2, MRPL10, MRPL48, MRPL53, Ghost homologue of GADD45GIP1, MRPL54, Ghost homologue of MRPL1, MRPL3, MRPL9, MRPL57, MRPL13, MRPL45, MRPL40, MRPL18, MRPL11, MRPL16, MRPL41, MRPL27, Ghost homologue of Mitochondrial 16S rRNA, MRPL33, MRPL20, MRPL36, MRPL46, MRPL24, MRPL12, MRPL30, mrpl58, Ghost homologue of MT-TV, MRPL14, MRPL35, MRPL47, MRPL17, MRPL32(1-188), MRPL42, 2 OXA1L, MRPL15, MRPL28, MRPL43, MRPL39, Ghost homologue of MRPL38, MRPL49, MRPL44, MRPL23, MRPL55, MRPL52, MRPL22, MRPL19, Ghost homologue of MRPL50, MRPL37, MRPL4, MRPL21, MRPL51, MRPL34
  28S ribosomal subunit = complex of MRPS31, PTCD3, MRPS17, MRPS10, aurkaip1, Ghost homologue of Mitochondrial 12S rRNA, MRPS7, MRPS22, MRPS28, kgd4, MRPS5, CHCHD1, DAP3, MRPS6, MRPS12, MRPS33, MRPS24, MRPS27, MRPS34, MRPS15, MRPS21, MRPS30, MRPS16, MRPS26, MRPS18A,B,C, MRPS2, ERAL1, MRPS11, MRPS9, MRPS14, MRPS23, MRPS25, MRPS35
  MRPS18A,B,C = any of mrps18a, mrps18b, mrps18c
  55S ribosome:non-stop mRNA:peptidyl-tRNA at P-site:tRNA at E-site:ICT1 = complex of Ghost homologue of Mature tRNA with 3' CCA, mrpl58, peptidyl-tRNA with elongated peptide, Ghost homologue of non-stop mRNA, 55S ribosome
Evidence (PubMed): 20186120, 33878294, 27029019

Step 2: Stalled 55S mitochondrial ribosome is dissociated to yield 28S subunit and 39S subunit:mRNA:peptidyl-tRNA:tRNA
Equation: 55S ribosome:mRNA:peptidyl-tRNA at P site:tRNA at E site + MALSU1:MIEF1:NDUFAB1 => 39S ribosomal subunit:mRNA:peptidyl-tRNA at P site:tRNA at E site:MALSU1:MIEF:NDUFAB1 + 28S ribosomal subunit
Location: mitochondrial inner membrane
Where:
  55S ribosome:mRNA:peptidyl-tRNA at P site:tRNA at E site = complex of Ghost homologue of Mature tRNA with 3' CCA, peptidyl-tRNA with elongated peptide, 55S ribosome, mRNA
  MALSU1:MIEF1:NDUFAB1 = complex of MIEF1, phospho-ndufab1a, MALSU1
  phospho-ndufab1a: with O-phosphopantetheine-L-serine at 112
  39S ribosomal subunit:mRNA:peptidyl-tRNA at P site:tRNA at E site:MALSU1:MIEF:NDUFAB1 = complex of Ghost homologue of Mature tRNA with 3' CCA, peptidyl-tRNA with elongated peptide, mRNA, 39S ribosomal subunit, MALSU1:MIEF1:NDUFAB1
Evidence (PubMed): 28892042, 33243891

Members (84): aurkaip1, chchd1, dap3, eral1, kgd4, malsu1, mief1, mrpl10, mrpl11, mrpl12, mrpl13, mrpl14, mrpl15, mrpl16, mrpl17, mrpl18, mrpl19, mrpl2, mrpl20, mrpl21, mrpl22, mrpl23, mrpl24, mrpl27, mrpl28, mrpl3, mrpl30, mrpl32, mrpl33, mrpl34, mrpl35, mrpl36, mrpl37, mrpl39, mrpl4, mrpl40, mrpl41, mrpl42, mrpl43, mrpl44, mrpl45, mrpl46, mrpl47, mrpl48, mrpl49, mrpl51, mrpl52, mrpl53, mrpl54, mrpl55, mrpl57, mrpl58, mrpl9, mrps10, mrps11, mrps12, mrps14, mrps15, mrps16, mrps17, mrps18a, mrps18b, mrps18c, mrps2, mrps21, mrps22, mrps23, mrps24, mrps25, mrps26, mrps27, mrps28, mrps30, mrps31, mrps33, mrps34, mrps35, mrps5, mrps6, mrps7, mrps9, ndufab1a, oxa1l, ptcd3

Name of the pathway: Mitochondrial ribosome-associated quality control
Reactome R-DRE-9937383; GO: mitochondrial translational termination (GO:0070126)

Part of: Mitochondrial translation

Evidence (PubMed): 20186120, 34923906, 27029019, 33243891, 33966939